Organism: Ananas comosus
Source: MapMan bin assignment (PLAZA 5.0)

Genes assigned to this bin (7):
Aco003899, Aco006815, Aco007022, Aco016170, Aco024451, LOC109711362, LOC109717636

MapMan bin: Redox homeostasis > controlled reactive oxygen generation > NADPH-oxidase (Rboh)
Identifier: 10.1.1
Parent bin: Redox homeostasis > controlled reactive oxygen generation
